Na+-translocating Fd:NADH oxidoreductase in Thioalkalivibrio nitratireducens DSM 14787

Genome GCF_000321415.2 (Gammaproteobacteria); 6 of 6 orthologous groups present.

- RnfA, Na+-translocating ferredoxin:NAD+ oxidoreductase RNF, RnfA subunit (COG4657; EC 7.2.1.2): TVNIR_RS11205 (WP_015259140.1, 192 aa)
  2 reduced [2Fe-2S]-[ferredoxin] + Na(+)(in) + NAD(+) + H(+) = 2 oxidized [2Fe-2S]-[ferredoxin] + Na(+)(out) + NADH
- RnfB, Na+-translocating ferredoxin:NAD+ oxidoreductase RNF, RnfB subunit (COG2878; EC 7.2.1.2): TVNIR_RS11210 (WP_015259141.1, 194 aa), TVNIR_RS17900 (WP_015260495.1, 82 aa)
  2 reduced [2Fe-2S]-[ferredoxin] + Na(+)(in) + NAD(+) + H(+) = 2 oxidized [2Fe-2S]-[ferredoxin] + Na(+)(out) + NADH
- RnfC, Na+-translocating ferredoxin:NAD+ oxidoreductase  RNF, RnfC subunit (COG4656; EC 7.2.1.2): TVNIR_RS11215 (WP_043740589.1, 521 aa)
  2 reduced [2Fe-2S]-[ferredoxin] + Na(+)(in) + NAD(+) + H(+) = 2 oxidized [2Fe-2S]-[ferredoxin] + Na(+)(out) + NADH
- RnfD, Na+-translocating ferredoxin:NAD+ oxidoreductase  RNF, RnfD subunit (COG4658; EC 7.2.1.2): TVNIR_RS11220 (WP_015259143.1, 347 aa)
  2 reduced [2Fe-2S]-[ferredoxin] + Na(+)(in) + NAD(+) + H(+) = 2 oxidized [2Fe-2S]-[ferredoxin] + Na(+)(out) + NADH
- RnfE, Na+-translocating ferredoxin:NAD+ oxidoreductase  RNF, RnfE subunit (COG4660; EC 7.2.1.2): TVNIR_RS11230 (WP_015259145.1, 230 aa)
  2 reduced [2Fe-2S]-[ferredoxin] + Na(+)(in) + NAD(+) + H(+) = 2 oxidized [2Fe-2S]-[ferredoxin] + Na(+)(out) + NADH
- RnfG, Na+-translocating ferredoxin:NAD+ oxidoreductase RNF, RnfG subunit (COG4659; EC 7.2.1.2): TVNIR_RS11225 (WP_043739659.1, 250 aa)
  2 reduced [2Fe-2S]-[ferredoxin] + Na(+)(in) + NAD(+) + H(+) = 2 oxidized [2Fe-2S]-[ferredoxin] + Na(+)(out) + NADH
